A KEGG organism pathway
Organism: Methanosarcina vacuolata (Prokaryotes > Archaea > Methanobacteriota > Methanosarcina)
The steps and any description are KEGG's general ones. This genome's genes are matched to them by orthology.

## Genes
- MSVAZ_0904: Cytochrome d ubiquinol oxidase subunit II [K00426; EC 7.1.1.7]
- MSVAZ_0905: Cytochrome d ubiquinol oxidase subunit I [K00425; EC 7.1.1.7]
- MSVAZ_1200: Inorganic pyrophosphatase [K01507; EC 3.6.1.1]
- MSVAZ_1799: Inorganic pyrophosphatase [K01507; EC 3.6.1.1]
- MSVAZ_1825: Lead, cadmium, zinc and mercury transporting ATPase [K01535; EC 7.1.2.1]
- MSVAZ_2017: Sodium-transporting ATPase subunit G [K02115]
- MSVAZ_2018: Sodium-transporting ATPase subunit A [K02111; EC 7.1.2.2, 7.2.2.1]
- MSVAZ_2019: ATP synthase B chain [K02109]
- MSVAZ_2020: Sodium-transporting ATPase subunit E [K02110]
- MSVAZ_2021: Sodium-transporting ATPase subunit B [K02108]
- MSVAZ_2024: ATP synthase epsilon chain [K02114]
- MSVAZ_2026: Sodium-transporting ATPase subunit D [K02112; EC 7.1.2.2, 7.2.2.1]
- MSVAZ_2677: Inorganic pyrophosphatase [K01507; EC 3.6.1.1]
- MSVAZ_2968: V-type ATP synthase subunit G [K02107]
- MSVAZ_2969: V-type ATP synthase subunit I [K02123]
- MSVAZ_2970: V-type ATP synthase subunit K [K02124]
- MSVAZ_2971: V-type ATP synthase subunit E [K02121]
- MSVAZ_2972: V-type ATP synthase subunit C [K02119]
- MSVAZ_2973: V-type ATP synthase subunit F [K02122]
- MSVAZ_2974: V-type ATP synthase subunit A [K02117; EC 7.1.2.2, 7.2.2.1]
- MSVAZ_2975: V-type ATP synthase subunit B [K02118]
- MSVAZ_2976: V-type ATP synthase subunit D [K02120]
- MSVAZ_3477: Polyphosphate kinase [K00937; EC 2.7.4.1]

## Compounds on the reference map, across all species
H2O; ATP; NAD+; NADH; Oxygen; ADP; Orthophosphate; Diphosphate; Succinate; H+; Fumarate; Triphosphate

Name of this pathway: Oxidative phosphorylation - Methanosarcina vacuolata
KEGG pathway mvc00190
Class: Metabolism > Energy metabolism

## Modules complete in this genome
- V/A-type ATPase, prokaryotes (M00159)
